# Nitrogen metabolism - Acidithiobacillus ferruginosus
KEGG pathway afer00910
Organism: Acidithiobacillus ferruginosus (Prokaryotes > Bacteria > other Pseudomonadota > Acidithiobacillus)
The steps and any description are KEGG's general ones. This genome's genes are matched to them by orthology.
Only part of this genome's gene assignments is listed here.
Class: Metabolism > Energy metabolism

Reactions:
  Nitrogen => Ammonia. 16 ATP + Nitrogen + 8 Reduced ferredoxin + 8 H+ + 16 H2O <=> 16 Orthophosphate + 16 ADP + 8 Oxidized ferredoxin + 2 Ammonia + Hydrogen (R05185, EC 1.18.6.1). Catalysed by nitrogenase molybdenum-iron protein alpha chain: nifD (HF292_006870); nitrogenase iron protein NifH: nifH (HF292_006875).
  Ammonia => L-Glutamine. ATP + L-Glutamate + Ammonia <=> ADP + Orthophosphate + L-Glutamine (R00253, EC 6.3.1.2). Catalysed by glutamine synthetase: glnA (HF292_003055).
  L-Glutamate <=> Ammonia. L-Glutamate + NADP+ + H2O <=> 2-Oxoglutarate + Ammonia + NADPH + H+ (R00248, EC 1.4.1.13). Catalysed by glutamate synthase (NADPH) large chain: gltB (HF292_004615).
  L-Glutamine => L-Glutamate. 2 L-Glutamate + NADP+ <=> L-Glutamine + 2-Oxoglutarate + NADPH + H+ (R00114, EC 1.4.1.13). Catalysed by glutamate synthase (NADPH) large chain: gltB.
